Organism: Rattus norvegicus (translated from human by orthology)

Regulation collected from pathway and interaction resources:
1. Phosphorylation at Thr265 by Prkcb [SIGNOR; PMID 12486117, 15381704]; Prkca [SIGNOR; PMID 15381704]; Prkcg [SIGNOR; PMID 15381704]
2. Phosphorylation at Ser356 by Prkcb [SIGNOR; PMID 15381704]; Prkca [SIGNOR; PMID 15381704]; Prkcg [SIGNOR; PMID 15381704]; Prkce [SIGNOR; PMID 15381704]
3. Phosphorylation at Ser450 by Prkcb [SIGNOR; PMID 15381704]; Prkca [SIGNOR; PMID 15381704]; Prkcg [SIGNOR; PMID 15381704]; Prkcz [SIGNOR; PMID 15381704]; Prkce [SIGNOR; PMID 15381704]; Prkcd [SIGNOR; PMID 15381704]
4. Phosphorylation at Thr466 by Camk2g [SIGNOR; PMID 12486117]; Camk2a [SIGNOR; PMID 12486117]
5. Phosphorylation at Ser486 by Prkcb [SIGNOR; PMID 15381704]; Prkca [SIGNOR; PMID 15381704]; Prkcg [SIGNOR; PMID 15381704]; Prkcz [SIGNOR; PMID 15381704]; Prkce [SIGNOR; PMID 15381704]; Prkcd [SIGNOR; PMID 15381704]

Target: Chat
Identifier: P32738
Protein name: Choline O-acetyltransferase